Hopanoid biosynthesis in Methylobacterium radiotolerans JCM 2831

Class: Secondary metabolite biosynthesis. Proteins placed by automatic annotation (unreviewed entries).

Other members. Genes: Mrad2831_5426 (B1LYI9)
